Molybdopterin biosynthesis in Telluria aromaticivorans

Class: Cofactor biosynthesis. Proteins placed by automatic annotation (unreviewed entries).

Member: molybdopterin synthase (EC 2.8.1.12). Genes: moaE (HGB41_03385, A0A7Y2NXS9)
  2 [molybdopterin-synthase sulfur-carrier protein]-C-terminal-Gly-aminoethanethioate + cyclic pyranopterin phosphate + H2O = molybdopterin + 2 [molybdopterin-synthase sulfur-carrier protein]-C-terminal Gly-Gly + 2 H(+) [RHEA:26333]
Member: molybdopterin adenylyltransferase (EC 2.7.7.75). Genes: mog (HGB41_09130, A0A7Y2K0H3)
  molybdopterin + ATP + H(+) = adenylyl-molybdopterin + diphosphate [RHEA:31331]
Member: molybdopterin molybdotransferase (EC 2.10.1.1). Genes: HGB41_22565 (A0A7Y2K391)
  adenylyl-molybdopterin + molybdate = Mo-molybdopterin + AMP + H(+) [RHEA:35047]
Member: molybdopterin molybdotransferase (EC 2.10.1.1); molybdenum cofactor guanylyltransferase (EC 2.7.7.77). Genes: mobA (HGB41_06680, A0A7Y2JX80)
  adenylyl-molybdopterin + molybdate = Mo-molybdopterin + AMP + H(+) [RHEA:35047]
  Mo-molybdopterin + GTP + H(+) = Mo-molybdopterin guanine dinucleotide + diphosphate [RHEA:34243]
Member: GTP 3',8-cyclase (EC 4.1.99.22). Genes: moaA (HGB41_06675, A0A7Y2JXE0)
  GTP + AH2 + S-adenosyl-L-methionine = (8S)-3',8-cyclo-7,8-dihydroguanosine 5'-triphosphate + 5'-deoxyadenosine + L-methionine + A + H(+) [RHEA:49576]
Member: cyclic pyranopterin monophosphate synthase (EC 4.6.1.17). Genes: moaC (HGB41_19645, A0A7Y2K201)
  (8S)-3',8-cyclo-7,8-dihydroguanosine 5'-triphosphate = cyclic pyranopterin phosphate + diphosphate [RHEA:49580]
